Bis(5'-nucleosyl)-tetraphosphatase [asymmetrical] (Nudt2, UniProt Q6PEC0)

Organism: Rattus norvegicus
EC: 3.6.1.17

Reactions catalysed
Diguanosine tetraphosphate + Water => Guanosine triphosphate + Guanosine monophosphate

Function
Asymmetrically hydrolyzes Ap4A to yield AMP and ATP. Plays a major role in maintaining homeostasis (By similarity).